Galactose metabolism in Staphylothermus hellenicus DSM 12710
Subsystem of KBase model GCF_000092465.1, a genome-scale metabolic model of Staphylothermus hellenicus DSM 12710. It holds 8 reactions and 8 genes.
The model file names no subsystems; reactions are grouped by the subsystem or pathway that their identifiers have in BiGG, VMH, KEGG or MetaCyc, so a group may be only a fragment of its pathway.

1. ATP:D-tagatose-6-phosphate 1-phosphotransferase (rxn02314_c0), EC 2.7.1.11, 2.7.1.144, 2.7.1.56
   ATP + D-Tagatose 6-phosphate ⇌ ADP + H+ + D-Tagatose 1,6-biphosphate  (cytosol)
   Genes: SHELL_RS03900

2. UDPglucose 4-epimerase (rxn00214_c0), EC 5.1.3.2
   UDP-glucose ⇌ UDP-galactose  (cytosol)
   Genes: SHELL_RS02620 and SHELL_RS04395 and SHELL_RS04115 and SHELL_RS04300

3. UTP:alpha-D-galactose-1-phosphate uridylyltransferase (rxn00355_c0), EC 2.7.7.10
   UTP + D-Galactose 1-phosphate ⇌ PPi + UDP-galactose  (cytosol)
   Genes: galT

4. a-galactosidase (stachyose) (rxn02596_c0), EC 3.2.1.22
   H2O + Stachyose → Galactose + Melitose  (cytosol)
   Genes: SHELL_RS00445

5. melibiose galactohydrolase (rxn00817_c0), EC 3.2.1.22
   H2O + Melibiose ⇌ D-Glucose + Galactose  (cytosol)
   Genes: SHELL_RS00445

6. ATP:D-galactose 1-phosphotransferase (rxn00808_c0), EC 2.7.1.6
   ATP + Galactose ⇌ ADP + H+ + D-Galactose 1-phosphate  (cytosol)
   Genes: SHELL_RS06390

7. Raffinose galactohydrolase (rxn00818_c0), EC 3.2.1.22
   H2O + Melitose → Sucrose + Galactose  (cytosol)
   Genes: SHELL_RS00445

8. rxn03838 (rxn03838_c0), EC 3.2.1.22
   H2O + Manninotriose → Galactose + Melibiose  (cytosol)
   Genes: SHELL_RS00445